Pathway: Ascorbate and aldarate metabolism - Abrus precatorius (Indian licorice)
KEGG pathway aprc00053
Organism: Abrus precatorius (Indian licorice) (Eukaryotes > Plants > Eudicots > Pea family)
Projected from a reference pathway through KEGG orthologs, so not all of it need apply to this organism.
Class: Metabolism > Carbohydrate metabolism

Ascorbate biosynthesis, plants, fructose-6P => ascorbate (module M00114, complete in this genome):
1) D-Fructose 6-phosphate => D-Mannose 6-phosphate. D-Mannose 6-phosphate <=> D-Fructose 6-phosphate (R00772, EC 5.3.1.8). Catalysed by mannose-6-phosphate isomerase: 113863700, 113866533.
2) D-Mannose 6-phosphate <=> D-Mannose 1-phosphate (R01818, EC 5.4.2.8). Catalysed by phosphomannomutase: 113862023.
3) D-Mannose 1-phosphate => GDP-mannose. GTP + D-Mannose 1-phosphate <=> Diphosphate + GDP-mannose (R00885, EC 2.7.7.13). Catalysed by mannose-1-phosphate guanylyltransferase: 113846881, 113846993, 113849098, 113867309.
4) GDP-mannose <=> GDP-L-galactose (R00889, EC 5.1.3.18). Catalysed by GDP-D-mannose 3', 5'-epimerase: 113861202, 113871018.
5) GDP-L-galactose => beta-L-Galactose 1-phosphate. GDP-L-galactose + D-Mannose 1-phosphate <=> beta-L-Galactose 1-phosphate + GDP-mannose (R07678, EC 2.7.7.69). Catalysed by GDP-L-galactose phosphorylase: 113848427, 113854098.
6) beta-L-Galactose 1-phosphate => L-Galactose. beta-L-Galactose 1-phosphate + H2O <=> L-Galactose + Orthophosphate (R07674, EC 3.1.3.93). Catalysed by inositol-phosphate phosphatase / L-galactose 1-phosphate phosphatase: 113846571, 113872664; inositol-phosphate phosphatase / L-galactose 1-phosphate phosphatase / histidinol-phosphatase: 113864744.
7) L-Galactose => L-Galactono-1,4-lactone. L-Galactose + NAD+ <=> L-Galactono-1,4-lactone + NADH + H+ (R07675, EC 1.1.1.316). Catalysed by L-galactose dehydrogenase: 113858444.
8) L-Galactono-1,4-lactone => Ascorbate. L-Galactono-1,4-lactone + 2 Ferricytochrome c <=> Ascorbate + 2 Ferrocytochrome c + 2 H+ (R00640, EC 1.3.2.3). Catalysed by L-galactono-1,4-lactone dehydrogenase: 113871303.

UDP-GlcA biosynthesis, myo-inositol => GlcA => UDP-GlcA (module M00994, complete in this genome):
1) myo-Inositol => D-Glucuronate. myo-Inositol + Oxygen <=> D-Glucuronate + H2O (R01184, EC 1.13.99.1). Catalysed by inositol oxygenase: 113849014, 113854167, 113855772.
2) D-Glucuronate <=> D-Glucuronate 1-phosphate. ATP + D-Glucuronate <=> ADP + D-Glucuronate 1-phosphate (R01476, EC 2.7.1.43). Catalysed by glucuronokinase: 113866512.
3) D-Glucuronate 1-phosphate => UDP-glucuronate. UTP + D-Glucuronate 1-phosphate <=> Diphosphate + UDP-glucuronate (R01381, EC 2.7.7.64). Catalysed by UDP-sugar pyrophosphorylase: 113869536.

UDP-GlcA/GalA biosynthesis, UDP-Glc => UDP-GlcA => UDP-GalA (module M00999, complete in this genome):
1) UDP-glucose => UDP-glucuronate. UDP-glucose + H2O + 2 NAD+ <=> UDP-glucuronate + 2 NADH + 2 H+ (R00286, EC 1.1.1.22). Catalysed by UDPglucose 6-dehydrogenase: 113846650, 113858243, 113862721, 113867089, 113868600.
2) UDP-glucuronate <=> UDP-D-galacturonate (R01385, EC 5.1.3.6). Catalysed by UDP-glucuronate 4-epimerase: 113846282, 113849052, 113849118, 113849752, 113864932, 113869128.

Further reactions:
  D-Glucuronate <=> L-Gulonate. L-Gulonate + NADP+ <=> D-Glucuronate + NADPH + H+ (R01481, EC 1.1.1.2). Catalysed by alcohol dehydrogenase (NADP+): 113849306, 113849389, 113860153, 113862633, 113862958, 113863816.
  L-Gulono-1,4-lactone => L-xylo-Hexulonolactone. L-Gulono-1,4-lactone + Oxygen <=> L-xylo-Hexulonolactone + Hydrogen peroxide (R03184, EC 1.1.3.8). Catalysed by L-gulonolactone oxidase: 113847457, 113851070, 113862093, 113863005.
  D-Glucuronolactone <=> D-Glucarate. D-Glucuronolactone + NAD+ + 2 H2O <=> D-Glucarate + NADH + H+ (R02957, EC 1.2.1.3). Catalysed by aldehyde dehydrogenase (NAD+): 113846165, 113849627, 113852533, 113853137, 113854044, 113857715, 113858445, 113865157, 113868887; aldehyde dehydrogenase family 7 member A1: 113866383.
  2,5-Dioxopentanoate <=> 2-Oxoglutarate. 2,5-Dioxopentanoate + NADP+ + H2O <=> 2-Oxoglutarate + NADPH + H+ (R00264, EC 1.2.1.3). Catalysed by aldehyde dehydrogenase (NAD+): 113846165, 113849627, 113852533, 113853137, 113854044, 113857715, 113858445, 113865157, 113868887.
  Ascorbate => Dehydroascorbate. Oxygen + 2 Ascorbate <=> 2 Dehydroascorbate + 2 H2O (R00068, EC 1.10.3.3). Catalysed by L-ascorbate oxidase: 113846395, 113849073, 113855822, 113858057, 113859049, 113859083.
  Dehydroascorbate <=> Ascorbate. Dehydroascorbate + 2 Glutathione <=> Glutathione disulfide + Ascorbate (R01108, EC 1.8.5.1). Catalysed by glutathione dehydrogenase/transferase: 113849681, 113872224.
  Monodehydroascorbate => Ascorbate. NAD+ + 2 Ascorbate <=> NADH + 2 Monodehydroascorbate + H+ (R00095, EC 1.6.5.4). Catalysed by monodehydroascorbate reductase (NADH): 113853900, 113861690, 113873469.
  Ascorbate => Dehydroascorbate. Ascorbate + 2 Ferricytochrome c <=> Dehydroascorbate + 2 Ferrocytochrome c + 2 H+ (R07679, EC 1.3.2.3). Catalysed by L-galactono-1,4-lactone dehydrogenase: 113871303.
  Ascorbate => Monodehydroascorbate. 2 Ascorbate + Hydrogen peroxide <=> 2 Monodehydroascorbate + 2 H2O (R09540, EC 1.11.1.11). Catalysed by L-ascorbate peroxidase: 113859214, 113864980, 113866037, 113866932, 113868726.
  GDP-mannose <=> GDP-L-gulose (R07672, EC 5.1.3.18). Catalysed by GDP-D-mannose 3', 5'-epimerase: 113861202, 113871018.
  GDP-L-gulose <=> GDP-L-galactose (R07673, EC 5.1.3.-). Catalysed by GDP-D-mannose 3', 5'-epimerase: 113861202, 113871018.

Compounds on the reference map, across all species:
Pyruvate; 2-Oxoglutarate; UDP-glucose; Ascorbate; GDP-mannose; myo-Inositol; UDP-glucuronate; D-Glucuronate; D-Arabinose; D-Xylulose 5-phosphate; L-Arabinose; D-Galacturonate; 2,5-Dioxopentanoate; L-Arabinonate; D-Tagaturonate; UDP-D-galacturonate; 3-Dehydro-L-gulonate; D-Arabinono-1,4-lactone; 5-Dehydro-4-deoxy-D-glucarate; 2-Dehydro-3-deoxy-L-arabinonate; L-Gulonate; D-Glucarate; D-Arabinonate; D-Galactarate; L-Gulono-1,4-lactone; Monodehydroascorbate; L-Ribulose 5-phosphate; L-Arabinono-1,4-lactone; L-Galactono-1,4-lactone; 2-Hydroxy-3-oxopropanoate; Threonate; L-Galactose; GDP-L-galactose; D-Glucuronolactone; beta-D-Glucuronoside; 3-Dehydro-L-threonate; L-xylo-Hexulonolactone; L-Xylulose 5-phosphate; 2-Dehydro-3-deoxy-D-xylonate; 2-Dehydro-3-deoxy-D-glucarate; 1-Phospho-alpha-D-galacturonate; (4R,5S)-4,5,6-Trihydroxy-2,3-dioxohexanoate; D-Glucuronate 1-phosphate; L-Xylonate; L-Lyxonate; Dehydroascorbate; Dehydro-D-arabinono-1,4-lactone; 3-Dehydro-L-gulonate 6-phosphate; L-Gulose; L-Gulose 1-phosphate; GDP-L-gulose; beta-L-Galactose 1-phosphate; L-Galactonate; L-Ascorbate 6-phosphate; D-Galactaro-1,5-lactone; D-Galactaro-1,4-lactone; L-Galactono-1,5-lactone

Modules complete in this genome:
  Ascorbate biosynthesis, plants, fructose-6P => ascorbate (M00114)
  UDP-GlcA/GalA biosynthesis, UDP-Glc => UDP-GlcA => UDP-GalA (M00999)
  UDP-GlcA biosynthesis, myo-inositol => GlcA => UDP-GlcA (M00994)

Related pathways:
  Citrate cycle (TCA cycle); Pentose and glucuronate interconversions; Fructose and mannose metabolism; Amino sugar and nucleotide sugar metabolism; Glyoxylate and dicarboxylate metabolism
